Cell cycle organisation > mitosis and meiosis > meiotic recombination > meiotic crossover > RTR Holliday junction dissolution complex > helicase component RecQ4A
Eucalyptus grandis, MapMan bin assignment (PLAZA 5.0)

Identifier: 13.3.5.5.3.1
Parent bin: Cell cycle organisation > mitosis and meiosis > meiotic recombination > meiotic crossover > RTR Holliday junction dissolution complex

Genes assigned to this bin (1):
- LOC104452691 (ATP-dependent DNA helicase Q-like 4A)
